# Biotin metabolism - Auricularia subglabra
KEGG pathway adl00780
Organism: Auricularia subglabra (Eukaryotes > Fungi > Basidiomycetes > Agaricomycetes)
Genes are placed on KEGG's reference pathway by orthology. The organism may not use every step.
Class: Metabolism > Metabolism of cofactors and vitamins

[Biotin biosynthesis, pimeloyl-ACP/CoA => biotin (module M00123, complete in this genome)]
Step 1: Pimeloyl-[acyl-carrier protein] => 8-Amino-7-oxononanoate. Pimeloyl-[acyl-carrier protein] + L-Alanine <=> 8-Amino-7-oxononanoate + Acyl-carrier protein + CO2 (R10124, EC 2.3.1.47). Catalysed by 8-amino-7-oxononanoate synthase: AURDEDRAFT_101816.
Step 2: New starting compound: Pimeloyl-CoA => 8-Amino-7-oxononanoate. Pimeloyl-CoA + L-Alanine <=> 8-Amino-7-oxononanoate + CoA + CO2 (R03210, EC 2.3.1.47). Catalysed by 8-amino-7-oxononanoate synthase: AURDEDRAFT_101816.
Step 3: 8-Amino-7-oxononanoate => 7,8-Diaminononanoate. S-Adenosyl-L-methionine + 8-Amino-7-oxononanoate <=> S-Adenosyl-4-methylthio-2-oxobutanoate + 7,8-Diaminononanoate (R03231, EC 2.6.1.62). Catalysed by bifunctional dethiobiotin synthetase / spermidine---8-amino-7-oxononanoate transaminase: AURDEDRAFT_100686.
Step 4: 7,8-Diaminononanoate => Dethiobiotin. ATP + 7,8-Diaminononanoate + CO2 <=> ADP + Orthophosphate + Dethiobiotin (R03182, EC 6.3.3.3). Catalysed by bifunctional dethiobiotin synthetase / spermidine---8-amino-7-oxononanoate transaminase: AURDEDRAFT_100686.
Step 5: Dethiobiotin => Biotin. Dethiobiotin + Sulfur donor + 2 S-Adenosyl-L-methionine + 2 e- + 2 H+ <=> Biotin + 2 L-Methionine + 2 5'-Deoxyadenosine (R01078, EC 2.8.1.6). Catalysed by biotin synthase: AURDEDRAFT_94337.

[Further reactions]
  3-Ketoglutaryl-[acp] methyl ester => 3-Hydroxyglutaryl-[acp] methyl ester. 3-Ketoglutaryl-[acp] methyl ester + NADPH + H+ <=> 3-Hydroxyglutaryl-[acp] methyl ester + NADP+ (R10116, EC 1.1.1.100). Catalysed by 3-oxoacyl-[acyl-carrier protein] reductase: AURDEDRAFT_170624.
  3-Ketopimeloyl-[acp] methyl ester => 3-Hydroxypimeloyl-[acp] methyl ester. 3-Ketopimeloyl-[acp] methyl ester + NADPH + H+ <=> 3-Hydroxypimeloyl-[acp] methyl ester + NADP+ (R10120, EC 1.1.1.100). Catalysed by 3-oxoacyl-[acyl-carrier protein] reductase: AURDEDRAFT_170624.
  8-Amino-7-(carboxyamino)nonanoate => Dethiobiotin. 8-Amino-7-(carboxyamino)nonanoate + ATP <=> Dethiobiotin + ADP + Orthophosphate (R12934, EC 6.3.3.3). Catalysed by bifunctional dethiobiotin synthetase / spermidine---8-amino-7-oxononanoate transaminase: AURDEDRAFT_100686.
  8-Amino-7-oxononanoate => 7,8-Diaminononanoate. Spermidine + 8-Amino-7-oxononanoate <=> N-(3-Aminopropyl)-4-aminobutanal + 7,8-Diaminononanoate (R13517, EC 2.6.1.127). Catalysed by bifunctional dethiobiotin synthetase / spermidine---8-amino-7-oxononanoate transaminase: AURDEDRAFT_100686.
  Biotin => Biotinyl-5'-AMP. ATP + Biotin <=> Diphosphate + Biotinyl-5'-AMP (R01074, EC 6.3.4.10, 6.3.4.11, 6.3.4.15, 6.3.4.9). Catalysed by biotin---protein ligase: AURDEDRAFT_111555.
  Biotinyl-5'-AMP => Holo-[carboxylase]. Biotinyl-5'-AMP + Apo-[carboxylase] <=> AMP + Holo-[carboxylase] (R05145, EC 6.3.4.10, 6.3.4.11, 6.3.4.15, 6.3.4.9). Catalysed by biotin---protein ligase: AURDEDRAFT_111555.

[Modules complete in this genome]
  Biotin biosynthesis, pimeloyl-ACP/CoA => biotin (M00123)
